A KEGG organism pathway
Organism: Skermanella mucosa (Prokaryotes > Bacteria > Alphaproteobacteria > Skermanella)
Derived from the reference map by orthology, which does not show that the pathway is active here.

Genes
* rocF (JL100_033370): arginase [K01476; EC 3.5.3.1]
* JL100_008530: type III PLP-dependent enzyme [K01581; EC 4.1.1.17]
* JL100_011990: type III PLP-dependent enzyme [K01581; EC 4.1.1.17]
* JL100_026230: type III PLP-dependent enzyme [K01581; EC 4.1.1.17]
* petA (JL100_004405): ubiquinol-cytochrome c reductase iron-sulfur subunit [K00411; EC 7.1.1.8]

This pathway is Efferocytosis - Skermanella mucosa.
KEGG pathway smuc04148
Class: Cellular Processes > Transport and catabolism
